Menaquinone biosynthesis in Kitasatospora atroaurantiaca

Class: Quinol/quinone metabolism. Proteins placed by automatic annotation (unreviewed entries).

Sub-pathway: menaquinol from 1,4-dihydroxy-2-naphthoate
Step 2 of 2: demethylmenaquinone methyltransferase (EC 2.1.1.163). Genes: menG (FB465_4175, A0A561ETY3)
  a 2-demethylmenaquinol + S-adenosyl-L-methionine = a menaquinol + S-adenosyl-L-homocysteine + H(+) [RHEA:42640]

Not placed at a step:
Member: futalosine hydrolase (EC 3.2.2.26). Genes: mqnB (FB465_4114, A0A561ETS2)
  futalosine + H2O = dehypoxanthine futalosine + hypoxanthine [RHEA:25904]
Member: aminodeoxyfutalosine synthase (EC 2.5.1.120). Genes: mqnE (FB465_2995, A0A561EQQ5)
  3-[(1-carboxyvinyl)-oxy]benzoate + S-adenosyl-L-methionine + H2O = 6-amino-6-deoxyfutalosine + hydrogencarbonate + L-methionine + H(+) [RHEA:33075]
Member: cyclic dehypoxanthinyl futalosine synthase (EC 1.21.98.1). Genes: mqnC (FB465_4172, A0A561ETY6)
  dehypoxanthine futalosine + S-adenosyl-L-methionine = cyclic dehypoxanthinylfutalosinate + 5'-deoxyadenosine + L-methionine + H(+) [RHEA:33083]
Member: 5,8-dihydroxy-2-naphthoate synthase (EC 4.1.99.29). Genes: mqnD (FB465_4113, A0A561ETS4)
  cyclic dehypoxanthinylfutalosinate = 1,4-dihydroxy-6-naphthoate + dihydroxyacetone [RHEA:33087]
Member: chorismate dehydratase (EC 4.2.1.151). Genes: mqnA (FB465_4170, A0A561ETX6)
  chorismate = 3-[(1-carboxyvinyl)-oxy]benzoate + H2O [RHEA:40051]
